# Arginine and proline metabolism - Pseudomonas promysalinigenes
KEGG pathway pprg00330
Organism: Pseudomonas promysalinigenes (Prokaryotes > Bacteria > other Gammaproteobacteria > Pseudomonas)
Genes are placed on KEGG's reference pathway by orthology. The organism may not use every step.
Only part of this genome's gene assignments is listed here.
Class: Metabolism > Amino acid metabolism

Arginine succinyltransferase pathway, arginine => glutamate (module M00879, complete in this genome)
Step 1: L-Arginine => N2-Succinyl-L-arginine. Succinyl-CoA + L-Arginine <=> CoA + N2-Succinyl-L-arginine (R00832, EC 2.3.1.109). Catalysed by arginine N-succinyltransferase: astA (HU725_016340), aruF (HU725_016345).
Step 2: N2-Succinyl-L-arginine => N2-Succinyl-L-ornithine. N2-Succinyl-L-arginine + 2 H2O <=> N2-Succinyl-L-ornithine + CO2 + 2 Ammonia (R04189, EC 3.5.3.23). Catalysed by succinylarginine dihydrolase: astB (HU725_016330).
Step 3: N2-Succinyl-L-ornithine => N-Succinyl-L-glutamate 5-semialdehyde. N2-Succinyl-L-ornithine + 2-Oxoglutarate <=> N-Succinyl-L-glutamate 5-semialdehyde + L-Glutamate (R04217, EC 2.6.1.81). Catalysed by succinylornithine aminotransferase: HU725_016350.
Step 4: N-Succinyl-L-glutamate 5-semialdehyde => N-Succinyl-L-glutamate. N-Succinyl-L-glutamate 5-semialdehyde + NAD+ + H2O <=> N-Succinyl-L-glutamate + NADH + H+ (R05049, EC 1.2.1.71). Catalysed by succinylglutamic semialdehyde dehydrogenase: astD (HU725_016335).
Step 5: N-Succinyl-L-glutamate => L-Glutamate. N-Succinyl-L-glutamate + H2O <=> L-Glutamate + Succinate (R00411, EC 3.5.1.96). Catalysed by succinylglutamate desuccinylase: astE (HU725_016320).

Proline degradation, proline => glutamate (module M00970, complete in this genome)
Step 1: L-Proline => (S)-1-Pyrroline-5-carboxylate. L-Proline + Quinone <=> (S)-1-Pyrroline-5-carboxylate + Hydroquinone (R01253, EC 1.5.5.2). Catalysed by RHH-type transcriptional regulator, proline utilization regulon repressor / proline dehydrogenase / delta 1-pyrroline-5-carboxylate dehydrogenase: putA (HU725_020735).
Step 2: (S)-1-Pyrroline-5-carboxylate <=> L-Glutamate 5-semialdehyde. L-Glutamate 5-semialdehyde <=> (S)-1-Pyrroline-5-carboxylate + H2O (R03314). Non-enzymatic.
Step 3: L-Glutamate 5-semialdehyde => L-Glutamate. L-Glutamate 5-semialdehyde + NADP+ + H2O <=> L-Glutamate + NADPH + H+ (R13148, EC 1.2.1.88). Catalysed by RHH-type transcriptional regulator, proline utilization regulon repressor / proline dehydrogenase / delta 1-pyrroline-5-carboxylate dehydrogenase: putA.

Polyamine biosynthesis, arginine => agmatine => putrescine => spermidine (module M00133, partly present)
Step 1: L-Arginine => Agmatine. L-Arginine <=> Agmatine + CO2 (R00566, EC 4.1.1.19). Catalysed by arginine decarboxylase: speA (HU725_020020).
Step 2: Agmatine => Putrescine. Agmatine + H2O <=> Putrescine + Urea (R01157, EC 3.5.3.11). Catalysed by agmatinase: speB (HU725_013550).
Step 3: New starting compound: S-Adenosyl-L-methionine => S-Adenosylmethioninamine. Reaction R00178.
Step 4: S-Adenosylmethioninamine + Putrescine => Spermidine. Reaction R01920.

Further reactions
* gamma-L-Glutamylputrescine => gamma-Glutamyl-gamma-aminobutyraldehyde. gamma-L-Glutamylputrescine + H2O + Oxygen <=> gamma-Glutamyl-gamma-aminobutyraldehyde + Ammonia + Hydrogen peroxide (R07415, EC 1.4.3.-). Catalysed by gamma-glutamylputrescine oxidase: HU725_013615.
* L-Glutamate => L-Glutamyl 5-phosphate. ATP + L-Glutamate <=> ADP + L-Glutamyl 5-phosphate (R00239, EC 2.7.2.11). Catalysed by glutamate 5-kinase: proB (HU725_019475).
* L-Ornithine => Putrescine. L-Ornithine <=> Putrescine + CO2 (R00670, EC 4.1.1.17). Catalysed by ornithine decarboxylase: HU725_018650.
* 4-Guanidinobutanoate <=> 4-Aminobutanoate. 4-Guanidinobutanoate + H2O <=> 4-Aminobutanoate + Urea (R01990, EC 3.5.3.7). Catalysed by guanidinobutyrase: speB (HU725_013465), speB (HU725_013490), speB (HU725_016570).
* N-Carbamoylputrescine => Putrescine. N-Carbamoylputrescine + H2O <=> Putrescine + CO2 + Ammonia (R01152, EC 3.5.1.53). Catalysed by N-carbamoylputrescine amidase: aguB (HU725_003780).
* 4-Aminobutyraldehyde => 4-Aminobutanoate. 4-Aminobutyraldehyde + NAD+ + H2O <=> 4-Aminobutanoate + NADH + H+ (R02549, EC 1.2.1.19). Catalysed by aminobutyraldehyde dehydrogenase: HU725_017860.
* Creatinine => N-Methylhydantoin. Creatinine + H2O <=> N-Methylhydantoin + Ammonia (R02922, EC 3.5.4.21). Catalysed by cytosine/creatinine deaminase: codA (HU725_009780).
* L-Glutamate 5-semialdehyde => L-Glutamate. L-Glutamate 5-semialdehyde + NAD+ + H2O <=> L-Glutamate + NADH + H+ (R00245, EC 1.2.1.88). Catalysed by RHH-type transcriptional regulator, proline utilization regulon repressor / proline dehydrogenase / delta 1-pyrroline-5-carboxylate dehydrogenase: putA.
* (S)-1-Pyrroline-5-carboxylate => L-Glutamate. (S)-1-Pyrroline-5-carboxylate + NAD+ + 2 H2O <=> L-Glutamate + NADH + H+ (R00707, EC 1.2.1.88). Catalysed by RHH-type transcriptional regulator, proline utilization regulon repressor / proline dehydrogenase / delta 1-pyrroline-5-carboxylate dehydrogenase: putA.
* L-4-Hydroxyglutamate semialdehyde => L-erythro-4-Hydroxyglutamate. L-erythro-4-Hydroxyglutamate + NADH + H+ <=> L-4-Hydroxyglutamate semialdehyde + NAD+ + H2O (R05051, EC 1.2.1.88). Catalysed by RHH-type transcriptional regulator, proline utilization regulon repressor / proline dehydrogenase / delta 1-pyrroline-5-carboxylate dehydrogenase: putA.
* L-1-Pyrroline-3-hydroxy-5-carboxylate => L-erythro-4-Hydroxyglutamate. L-1-Pyrroline-3-hydroxy-5-carboxylate + NAD+ + 2 H2O <=> L-erythro-4-Hydroxyglutamate + NADH + H+ (R04444, EC 1.2.1.88). Catalysed by RHH-type transcriptional regulator, proline utilization regulon repressor / proline dehydrogenase / delta 1-pyrroline-5-carboxylate dehydrogenase: putA.
* L-1-Pyrroline-3-hydroxy-5-carboxylate => L-erythro-4-Hydroxyglutamate. L-1-Pyrroline-3-hydroxy-5-carboxylate + NADP+ + 2 H2O <=> L-erythro-4-Hydroxyglutamate + NADPH + H+ (R04445, EC 1.2.1.88). Catalysed by RHH-type transcriptional regulator, proline utilization regulon repressor / proline dehydrogenase / delta 1-pyrroline-5-carboxylate dehydrogenase: putA.
* Peptide => L-Proline. Peptide + H2O <=> L-Proline + Peptide (R00135, EC 3.4.11.5). Catalysed by proline iminopeptidase: pip (HU725_021160).

Modules complete in this genome
* Proline biosynthesis, glutamate => proline (M00015)
* Arginine succinyltransferase pathway, arginine => glutamate (M00879)
* Proline degradation, proline => glutamate (M00970)
